MapMan bin: Protein modification > peptide maturation > mitochondrion > IMP inner mitochondrial membrane signal peptidase heterodimer > IMP2 component
Species: Arabidopsis thaliana
Database: MapMan bin assignment (Mercator4 X4, Ensembl Plants 39)
Identifier: 18.14.2.1.2
Parent bin: Protein modification > peptide maturation > mitochondrion > IMP inner mitochondrial membrane signal peptidase heterodimer

Genes assigned to this bin (1):
- AT3G08980 (Peptidase S24/S26A/S26B/S26C family protein)
